Riboflavin biosynthesis in Mycolicibacterium hodleri

Class: Cofactor biosynthesis. Proteins placed by automatic annotation (unreviewed entries).

Sub-pathway: 2-hydroxy-3-oxobutyl phosphate from D-ribulose 5-phosphate
Step 1 of 1: 3,4-dihydroxy-2-butanone-4-phosphate synthase (EC 4.1.99.12); GTP cyclohydrolase II (EC 3.5.4.25). Genes: ribBA (EAH80_23305, A0A502E4R8), ribBA (D8S82_31680, A0A544VRA8)
  D-ribulose 5-phosphate = (2S)-2-hydroxy-3-oxobutyl phosphate + formate + H(+) [RHEA:18457]
  GTP + 4 H2O = 2,5-diamino-6-hydroxy-4-(5-phosphoribosylamino)-pyrimidine + formate + 2 phosphate + 3 H(+) [RHEA:23704]

Sub-pathway: 5-amino-6-(D-ribitylamino)uracil from GTP
Step 2 of 4: diaminohydroxyphosphoribosylaminopyrimidine deaminase (EC 3.5.4.26); 5-amino-6-(5-phosphoribosylamino)uracil reductase (EC 1.1.1.193). Genes: ribD (EAH80_23395, A0A502E276), ribD (D8S82_31650, A0A544VRA9)
  2,5-diamino-6-hydroxy-4-(5-phosphoribosylamino)-pyrimidine + H2O + H(+) = 5-amino-6-(5-phospho-D-ribosylamino)uracil + NH4(+) [RHEA:21868]
  5-amino-6-(5-phospho-D-ribitylamino)uracil + NADP(+) = 5-amino-6-(5-phospho-D-ribosylamino)uracil + NADPH + H(+) [RHEA:17845]

Sub-pathway: riboflavin from 2-hydroxy-3-oxobutyl phosphate and 5-amino-6-(D-ribitylamino)uracil
Step 1 of 2: 6,7-dimethyl-8-ribityllumazine synthase (EC 2.5.1.78). Genes: ribH (EAH80_23300, A0A502E3A1), ribH (D8S82_31685, A0A544VRB0)
  (2S)-2-hydroxy-3-oxobutyl phosphate + 5-amino-6-(D-ribitylamino)uracil = 6,7-dimethyl-8-(1-D-ribityl)lumazine + phosphate + 2 H2O + H(+) [RHEA:26152]

Not placed at a step:
Other members. Genes: EAH80_15175 (A0A502EA66), D8S82_29435 (A0A544VSN0)
